A KEGG organism pathway
Organism: Beijerinckia indica (Prokaryotes > Bacteria > Alphaproteobacteria > Beijerinckia)
The steps and any description are KEGG's general ones. This genome's genes are matched to them by orthology.

## Reactions
* 3-Hydroxyanthranilate => Cinnavalininate. 2 3-Hydroxyanthranilate + 4 Oxygen <=> Cinnavalininate + 2 Superoxide + 2 Hydrogen peroxide + 2 H+ (R02670, EC 1.11.1.21, 1.11.1.6). Catalysed by catalase: Bind_1271, Bind_3566; catalase-peroxidase: Bind_0973.
* Indolepyruvate => Indole-3-acetaldehyde. Indolepyruvate <=> Indole-3-acetaldehyde + CO2 (R01974, EC 4.1.1.74). Catalysed by indolepyruvate decarboxylase: Bind_1794.
* Indole-3-acetaldehyde => Indole-3-acetate. Indole-3-acetaldehyde + NAD+ + H2O <=> Indole-3-acetate + NADH + H+ (R02678, EC 1.2.1.3). Catalysed by aldehyde dehydrogenase (NAD+): Bind_0041.
* (Indol-3-yl)acetamide => Indole-3-acetate. (Indol-3-yl)acetamide + H2O <=> Indole-3-acetate + Ammonia (R03096, EC 3.5.1.4). Catalysed by amidase: Bind_1302.
* 3-Hydroxykynurenamine => 4,8-Dihydroxyquinoline. 3-Hydroxykynurenamine + Oxygen <=> 4,8-Dihydroxyquinoline + Ammonia + Hydrogen peroxide (R04907, EC 1.4.3.4). Catalysed by monoamine oxidase: Bind_1664, Bind_1769, Bind_3575.
* 2-Oxoadipate => Glutaryl-CoA. 2-Oxoadipate + CoA + NAD+ <=> Glutaryl-CoA + CO2 + NADH + H+ (R01933, EC 1.2.1.-). Catalysed by dihydrolipoyl dehydrogenase: Bind_1508, Bind_3609; 2-oxoglutarate dehydrogenase E2 component (dihydrolipoamide succinyltransferase): Bind_3608.
* Acetoacetyl-CoA => Acetyl-CoA. 2 Acetyl-CoA <=> CoA + Acetoacetyl-CoA (R00238, EC 2.3.1.9). Catalysed by acetyl-CoA C-acetyltransferase: Bind_0427, Bind_3058.
* 5-Hydroxykynurenamine => 4,6-Dihydroxyquinoline. 5-Hydroxykynurenamine + H2O + Oxygen <=> 4,6-Dihydroxyquinoline + Ammonia + Hydrogen peroxide + H2O (R04908, EC 1.4.3.4). Catalysed by monoamine oxidase: Bind_1664, Bind_1769, Bind_3575.
* Serotonin => 5-Hydroxyindoleacetaldehyde. Serotonin + H2O + Oxygen <=> 5-Hydroxyindoleacetaldehyde + Ammonia + Hydrogen peroxide (R02908, EC 1.4.3.4). Catalysed by monoamine oxidase: Bind_1664, Bind_1769, Bind_3575.
* 5-Hydroxyindoleacetaldehyde => 5-Hydroxyindoleacetate. 5-Hydroxyindoleacetaldehyde + NAD+ + H2O <=> 5-Hydroxyindoleacetate + H+ + NADH (R04903, EC 1.2.1.3). Catalysed by aldehyde dehydrogenase (NAD+): Bind_0041.
* Tryptamine => Indole-3-acetaldehyde. Tryptamine + H2O + Oxygen <=> Indole-3-acetaldehyde + Ammonia + Hydrogen peroxide (R02173, EC 1.4.3.4). Catalysed by monoamine oxidase: Bind_1664, Bind_1769, Bind_3575.

The pathway described above: Tryptophan metabolism - Beijerinckia indica
KEGG pathway bid00380
Class: Metabolism > Amino acid metabolism
